Cobalamin transport and metabolism - Nonlabens ponticola
KEGG pathway noj04980
Organism: Nonlabens ponticola (Prokaryotes > Bacteria > Bacteroidota > Nonlabens)
The steps and any description are KEGG's general ones. This genome's genes are matched to them by orthology.
Only part of this genome's gene assignments is listed here.
Class: Organismal Systems > Digestive system

[Interactions and regulation (reference wiring, genes placed by orthology)]
  Cobamide coenzyme activates EJ995_09535 [MUT]/EJ995_09550 [MUT].
  Cobamide coenzyme binds meaB.
  meaB binds EJ995_09535 [MUT]/EJ995_09550 [MUT].

[Genes]
  EJ995_09535: methylmalonyl-CoA mutase [K01847; EC 5.4.99.2]
  EJ995_09550: methylmalonyl-CoA mutase [K01847; EC 5.4.99.2]
  meaB (EJ995_06480): GTPase [K07588; EC 3.6.5.-]
